Serine biosynthesis in Butyrivibrio proteoclasticus B316

Genome GCF_000145035.1 (Clostridia); 4 of 4 orthologous groups present.

- SerA, Phosphoglycerate dehydrogenase (COG0111; EC 1.1.1.95): BPR_RS06830 (WP_013280734.1, 389 aa)
- SerC, Phosphoserine aminotransferase (COG1932; EC 2.6.1.52): BPR_RS06825 (WP_013280733.1, 359 aa)
- SerB, Phosphoserine phosphatase (COG0560; EC 3.1.3.3): BPR_RS05815 (WP_143754270.1, 232 aa), BPR_RS13425 (WP_013282029.1, 363 aa)
- GlyA, Glycine/serine hydroxymethyltransferase (COG0112; EC 2.1.2.1): BPR_RS09100 (WP_013281186.1, 412 aa)
